Lipoteichoic acid biosynthesis in Streptococcus gwangjuensis

Class: Cell wall biogenesis. Proteins placed by automatic annotation (unreviewed entries).

Member: D-alanine--[D-alanyl-carrier protein] ligase (EC 6.2.1.54). Genes: dltA (D7D53_09400, A0A387B2W5)
  holo-[D-alanyl-carrier protein] + D-alanine + ATP = D-alanyl-[D-alanyl-carrier protein] + AMP + diphosphate [RHEA:55132]
Other members. Genes: dltB (D7D53_09405, A0A387B4G1), dltC (D7D53_09410, A0A387B656), dltD (D7D53_09415, A0A387BDN2)
